Respiratory chain in Leptonema illini DSM 21528
Subsystem of EMBL GEMs Leptonema illini DSM 21528, a genome-scale metabolic model of Leptonema illini DSM 21528. It holds 3 reactions and 3 genes.
The model file names no subsystems; reactions are grouped by the subsystem or pathway that their identifiers have in BiGG, VMH, KEGG or MetaCyc, so a group may be only a fragment of its pathway.

1. FRDO, EC 1.18.1.2
   NADP+ + Reduced ferredoxin <=> H+ + NADPH + Oxidized ferredoxin  (cytosol)
   Genes: WP_002769714.1 and WP_002769716.1

2. BC10 new (BC10_new)
   2 H+ [cytosol] + 2 Ferricytochrome c-553 [cytosol] + Menaquinol 6 [cytosol] => 4 H+ [extracellular space] + Menaquinone 6 [cytosol] + 2 Ferrocytochrome c-553 [cytosol]

3. LDH D1 (LDH_D1)
   D-Lactate + Menaquinone 6 => Pyruvate + Menaquinol 6  (cytosol)
   Genes: WP_002770643.1

Genes: WP_002769714.1, WP_002769716.1, WP_002770643.1